Organism: Kutzneria albida DSM 43870, genome GCF_000525635.1 (Actinomycetota); 23 of 26 orthologous groups of one pathway present.

- AlaS, Alanyl-tRNA synthetase (COG0013; EC 6.1.1.7): KALB_RS13430 (WP_025356232.1, 887 aa)
  tRNA(Ala) + L-alanine + ATP = L-alanyl-tRNA(Ala) + AMP + diphosphate
- ArgS, Arginyl-tRNA synthetase (COG0018; EC 6.1.1.19): KALB_RS30700 (WP_025359508.1, 580 aa), KALB_RS37500 (WP_025360819.1, 555 aa)
  tRNA(Arg) + L-arginine + ATP = L-arginyl-tRNA(Arg) + AMP + diphosphate
- AspS, Aspartyl-tRNA synthetase (COG0173; EC 6.1.1.12): KALB_RS13360 (WP_025356218.1, 595 aa)
  tRNA(Asp) + L-aspartate + ATP = L-aspartyl-tRNA(Asp) + AMP + diphosphate
- CysS, Cysteinyl-tRNA synthetase (COG0215; EC 6.1.1.16): KALB_RS02135 (WP_025354076.1, 463 aa), KALB_RS14925 (WP_025356517.1, 412 aa)
  tRNA(Cys) + L-cysteine + ATP = L-cysteinyl-tRNA(Cys) + AMP + diphosphate
- GatA, Asp-tRNAAsn/Glu-tRNAGln amidotransferase A subunit or related amidase (COG0154; EC 6.3.5.7): KALB_RS05340 (WP_236650322.1, 506 aa), KALB_RS13500 (WP_201771920.1, 488 aa), KALB_RS16225 (WP_025356764.1, 473 aa), KALB_RS20235 (WP_025357536.1, 477 aa), KALB_RS21350 (WP_025357751.1, 483 aa), KALB_RS21460 (WP_025357772.1, 464 aa), KALB_RS21585 (WP_042220641.1, 470 aa), KALB_RS29055 (WP_025359199.1, 443 aa), KALB_RS30255 (WP_025359426.1, 487 aa), KALB_RS31830 (WP_148309737.1, 497 aa), KALB_RS36520 (WP_025360627.1, 506 aa), KALB_RS43230 (WP_025361916.1, 474 aa)
  L-glutamyl-tRNA(Gln) + L-glutamine + ATP + H2O = L-glutaminyl-tRNA(Gln) + L-glutamate + ADP + phosphate + H(+)
- GatB, Asp-tRNAAsn/Glu-tRNAGln amidotransferase B subunit (COG0064): KALB_RS36510 (WP_025360625.1, 501 aa)
- GatC, Asp-tRNAAsn/Glu-tRNAGln amidotransferase C subunit (COG0721): KALB_RS36525 (WP_025360628.1, 99 aa)
- GlyS, Glycyl-tRNA synthetase beta subunit (COG0751; EC 6.1.1.14): KALB_RS07070 (WP_042221786.1, 990 aa)
  tRNA(Gly) + glycine + ATP = glycyl-tRNA(Gly) + AMP + diphosphate
- GlyQ, Glycyl-tRNA synthetase alpha subunit (COG0752; EC 6.1.1.14): KALB_RS07070 (WP_042221786.1, 990 aa)
  tRNA(Gly) + glycine + ATP = glycyl-tRNA(Gly) + AMP + diphosphate
- GRS1, Glycyl-tRNA synthetase (COG0423; EC 6.1.1.14): KALB_RS08450 (WP_025355292.1, 461 aa)
  tRNA(Gly) + glycine + ATP = glycyl-tRNA(Gly) + AMP + diphosphate
- HisS, Histidyl-tRNA synthetase (COG0124; EC 6.1.1.21): KALB_RS32405 (WP_035971370.1, 421 aa)
  tRNA(His) + L-histidine + ATP = L-histidyl-tRNA(His) + AMP + diphosphate + H(+)
- IleS, Isoleucyl-tRNA synthetase (COG0060; EC 6.1.1.5): KALB_RS27910 (WP_081789554.1, 202 aa), KALB_RS34880 (WP_025360310.1, 1040 aa)
  tRNA(Ile) + L-isoleucine + ATP = L-isoleucyl-tRNA(Ile) + AMP + diphosphate
- LeuS, Leucyl-tRNA synthetase (COG0495; EC 6.1.1.4): KALB_RS43385 (WP_025361947.1, 926 aa)
  tRNA(Leu) + L-leucine + ATP = L-leucyl-tRNA(Leu) + AMP + diphosphate
- LysU, Lysyl-tRNA synthetase (class II) (COG1190; EC 6.1.1.6): KALB_RS01925 (WP_162483060.1, 494 aa), KALB_RS05305 (WP_030110808.1, 1113 aa)
  tRNA(Lys) + L-lysine + ATP = L-lysyl-tRNA(Lys) + AMP + diphosphate
- MetG, Methionyl-tRNA synthetase (COG0143; EC 6.1.1.10): KALB_RS03860 (WP_025354409.1, 597 aa), KALB_RS18770 (WP_025357258.1, 490 aa), KALB_RS21280 (WP_025357737.1, 472 aa)
  tRNA(Met) + L-methionine + ATP = L-methionyl-tRNA(Met) + AMP + diphosphate
- PheS, Phenylalanyl-tRNA synthetase alpha subunit (COG0016; EC 6.1.1.20): KALB_RS18725 (WP_025357249.1, 369 aa), KALB_RS31785 (WP_025359714.1, 355 aa)
  tRNA(Phe) + L-phenylalanine + ATP = L-phenylalanyl-tRNA(Phe) + AMP + diphosphate + H(+)
- PheT, Phenylalanyl-tRNA synthetase beta subunit (COG0072; EC 6.1.1.20): KALB_RS31780 (WP_025359713.1, 826 aa)
  tRNA(Phe) + L-phenylalanine + ATP = L-phenylalanyl-tRNA(Phe) + AMP + diphosphate + H(+)
- ProS, Prolyl-tRNA synthetase (COG0442; EC 6.1.1.15): KALB_RS07645 (WP_025355135.1, 582 aa)
  tRNA(Pro) + L-proline + ATP = L-prolyl-tRNA(Pro) + AMP + diphosphate
- SerS, Seryl-tRNA synthetase (COG0172; EC 6.1.1.11): KALB_RS00705 (WP_025353807.1, 421 aa)
  (1) tRNA(Ser) + L-serine + ATP = L-seryl-tRNA(Ser) + AMP + diphosphate + H(+). (2) tRNA(Sec) + L-serine + ATP = L-seryl-tRNA(Sec) + AMP + diphosphate + H(+)
- TrpS, Tryptophanyl-tRNA synthetase (COG0180; EC 6.1.1.2): KALB_RS04565 (WP_025354545.1, 321 aa), KALB_RS08995 (WP_025355391.1, 352 aa)
  tRNA(Trp) + L-tryptophan + ATP = L-tryptophyl-tRNA(Trp) + AMP + diphosphate + H(+)
- TyrS, Tyrosyl-tRNA synthetase (COG0162; EC 6.1.1.1): KALB_RS31680 (WP_025359695.1, 424 aa)
  tRNA(Tyr) + L-tyrosine + ATP = L-tyrosyl-tRNA(Tyr) + AMP + diphosphate + H(+)
- ThrS, Threonyl-tRNA synthetase (COG0441; EC 6.1.1.3): KALB_RS12075 (WP_025355974.1, 669 aa), KALB_RS12670 (WP_025356088.1, 405 aa)
  tRNA(Thr) + L-threonine + ATP = L-threonyl-tRNA(Thr) + AMP + diphosphate + H(+)
- ValS, Valyl-tRNA synthetase (COG0525; EC 6.1.1.9): KALB_RS07820 (WP_025355168.1, 877 aa), KALB_RS07825 (WP_025355169.1, 828 aa)
  tRNA(Val) + L-valine + ATP = L-valyl-tRNA(Val) + AMP + diphosphate
Not found in this genome: AsnS (COG0017), LysS (COG1384), SepRS (COG2024)

Pathway or system: Aminoacyl-tRNA synthetases.
